Organism: Microbacterium foliorum. Proteins placed by automatic annotation (unreviewed entries).

Sub-pathway: L-histidine from 5-phospho-alpha-D-ribose 1-diphosphate
Step 1 of 9: ATP phosphoribosyltransferase (EC 2.4.2.17). Genes: hisG (RN50_02770, A0A0F0K9V1)
  1-(5-phospho-beta-D-ribosyl)-ATP + diphosphate = 5-phospho-alpha-D-ribose 1-diphosphate + ATP [RHEA:18473]
Step 2 of 9: phosphoribosyl-ATP diphosphatase (EC 3.6.1.31). Genes: hisE (RN50_02769, A0A0F0K9N5)
  1-(5-phospho-beta-D-ribosyl)-ATP + H2O = 1-(5-phospho-beta-D-ribosyl)-5'-AMP + diphosphate + H(+) [RHEA:22828]
Step 3 of 9: phosphoribosyl-AMP cyclohydrolase (EC 3.5.4.19); phosphoribosyl-ATP diphosphatase (EC 3.6.1.31). Genes: hisI (RN50_02772, A0A0F0KBZ0)
  1-(5-phospho-beta-D-ribosyl)-5'-AMP + H2O = 1-(5-phospho-beta-D-ribosyl)-5-[(5-phospho-beta-D-ribosylamino)methylideneamino]imidazole-4-carboxamide [RHEA:20049]
  1-(5-phospho-beta-D-ribosyl)-ATP + H2O = 1-(5-phospho-beta-D-ribosyl)-5'-AMP + diphosphate + H(+) [RHEA:22828]
Step 4 of 9: 1-(5-phosphoribosyl)-5-[(5-phosphoribosylamino)methylideneamino]imidazole-4-carboxamide isomerase (EC 5.3.1.16). Genes: priA_1 (RN50_00218, A0A0F0L1I5)
  1-(5-phospho-beta-D-ribosyl)-5-[(5-phospho-beta-D-ribosylamino)methylideneamino]imidazole-4-carboxamide = 5-[(5-phospho-1-deoxy-D-ribulos-1-ylimino)methylamino]-1-(5-phospho-beta-D-ribosyl)imidazole-4-carboxamide [RHEA:15469]
Step 5 of 9: imidazole glycerol-phosphate synthase (EC 4.3.2.10). Genes: hisF (RN50_02771, A0A0F0KBB8)
  5-[(5-phospho-1-deoxy-D-ribulos-1-ylimino)methylamino]-1-(5-phospho-beta-D-ribosyl)imidazole-4-carboxamide + L-glutamine = D-erythro-1-(imidazol-4-yl)glycerol 3-phosphate + 5-amino-1-(5-phospho-beta-D-ribosyl)imidazole-4-carboxamide + L-glutamate + H(+) [RHEA:24793]
Step 5 of 9: imidazole glycerol-phosphate synthase (EC 4.3.2.10); glutaminase (EC 3.5.1.2). Genes: hisH (RN50_01051, A0A0F0KQF8)
  5-[(5-phospho-1-deoxy-D-ribulos-1-ylimino)methylamino]-1-(5-phospho-beta-D-ribosyl)imidazole-4-carboxamide + L-glutamine = D-erythro-1-(imidazol-4-yl)glycerol 3-phosphate + 5-amino-1-(5-phospho-beta-D-ribosyl)imidazole-4-carboxamide + L-glutamate + H(+) [RHEA:24793]
  L-glutamine + H2O = L-glutamate + NH4(+) [RHEA:15889]
Step 6 of 9: imidazoleglycerol-phosphate dehydratase (EC 4.2.1.19). Genes: hisB (RN50_01052, A0A0F0KRK2)
  D-erythro-1-(imidazol-4-yl)glycerol 3-phosphate = 3-(imidazol-4-yl)-2-oxopropyl phosphate + H2O [RHEA:11040]
Step 7 of 9: histidinol-phosphate transaminase (EC 2.6.1.9). Genes: hisC (RN50_01053, A0A0F0KSK7)
  L-histidinol phosphate + 2-oxoglutarate = 3-(imidazol-4-yl)-2-oxopropyl phosphate + L-glutamate [RHEA:23744]
Step 8 of 9: histidinol-phosphatase (EC 3.1.3.15); inositol-phosphate phosphatase (EC 3.1.3.25). Genes: hisN (RN50_03009, A0A0F0KBW6)
  L-histidinol phosphate + H2O = L-histidinol + phosphate [RHEA:14465]
  a myo-inositol phosphate + H2O = myo-inositol + phosphate [RHEA:24056]
Step 9 of 9: histidinol dehydrogenase (EC 1.1.1.23). Genes: hisD (RN50_01341, A0A0F0KP24)
  L-histidinol + 2 NAD(+) + H2O = L-histidine + 2 NADH + 3 H(+) [RHEA:20641]

Pathway: L-histidine biosynthesis (amino-acid biosynthesis) in Microbacterium foliorum.
